RNA processing > pre-mRNA splicing > U2-type-intron-specific major spliceosome > U2 small nuclear ribonucleoprotein particle (snRNP) > U2AF pre-RNA splicing auxiliary factor heterodimer > large subunit U2AF2/U2AF65
Digitaria exilis, MapMan bin assignment (PLAZA 5.0)

Identifier: 16.2.1.2.11.2
Parent bin: RNA processing > pre-mRNA splicing > U2-type-intron-specific major spliceosome > U2 small nuclear ribonucleoprotein particle (snRNP) > U2AF pre-RNA splicing auxiliary factor heterodimer

Genes assigned to this bin (4):
Dexi8A01G0016070 Dexi8A01G0017720 Dexi8B01G0014350 Dexi8B01G0015910
